Hexose metabolism in Gimesia aquarii

Class: Carbohydrate metabolism. Proteins placed by automatic annotation (unreviewed entries).

Member: aldose 1-epimerase (EC 5.1.3.3). Genes: mro (V202x_22010, A0A517WU89)
  alpha-D-glucose = beta-D-glucose [RHEA:10264]
